MapMan bin: Protein homeostasis > ubiquitin-proteasome system > 26S proteasome > 19S regulatory particle > non-ATPase components > regulatory component RPN6
Species: Trochodendron aralioides
Database: MapMan bin assignment (PLAZA 5.0)
Identifier: 19.2.5.2.2.5
Parent bin: Protein homeostasis > ubiquitin-proteasome system > 26S proteasome > 19S regulatory particle > non-ATPase components

Genes assigned to this bin (3):
- TAR374G1748
- TAR622G0509
- TAR622G1444
